A6JX52
Organism: Rattus norvegicus (translated from human by orthology)
Identifier: A6JX52

Regulation collected from pathway and interaction resources:
A6J4J4 acts on A6JX52 [SPIKE; PMID 17525332]